EMBL GEMs Bordetella bronchialis AU3182: Lipids
Organism: Bordetella bronchialis AU3182
6 reactions and 4 genes.
The model file names no subsystems; reactions are grouped by the subsystem or pathway that their identifiers have in BiGG, VMH, KEGG or MetaCyc, so a group may be only a fragment of its pathway.

reaction | equation | compartment | EC | gene rule | PMID
ACACT5r_1: Acetyl CoA C acyltransferase  decanoyl CoA | Acetyl-CoA + Decanoyl CoA ⇌ 3-Oxododecanoyl-CoA + CoA | cytosol | 2.3.1.16 | WP_066356994.1 | -
ACACT6r_1: Acetyl CoA C acyltransferase  dodecanoyl CoA | Acetyl-CoA + Dodecanoyl CoA n C120CoA ⇌ 3-Oxotetradecanoyl-CoA + CoA | cytosol | - | WP_066356994.1 | -
ACOAD20: Acyl CoA dehydrogenase  2 methylbutnoyl CoA | O2 + 2 2-Methylbutanoyl-CoA → 2 H2O + 2 Trans-2-Methylbut-2-enoyl-CoA | cytosol | 1.3.99.2 | WP_066349159.1 | -
ACOAD4_1: Acyl CoA dehydrogenase  decanoyl CoA | NAD+ + Decanoyl CoA ⇌ Trans-Dec-2-enoyl-CoA + H+ + NADH | cytosol | 1.1.1, 1.3.99.3 | WP_066349159.1 or WP_066349937.1 | -
ACOAD5_1: Acyl CoA dehydrogenase  dodecanoyl CoA | NAD+ + Dodecanoyl CoA n C120CoA ⇌ H+ + NADH + Trans Dodec 2 enoyl CoA | cytosol | - | WP_066349159.1 or WP_066349937.1 | -
HACOADr: 3 hydroxyacyl CoA dehydrogenase | NAD+ + 3-Hydroxy-2-methylpropanoate → H+ + NADH + S Methylmalonate semialdehyde | cytosol | - | WP_082993814.1 | -

Genes: WP_066356994.1, WP_066349159.1, WP_066349937.1, WP_082993814.1